Organism: Mycosarcoma maydis. Proteins placed by automatic annotation (unreviewed entries).

Sub-pathway: N-acetyl-alpha-D-glucosamine 1-phosphate from alpha-D-glucosamine 6-phosphate (route I)
Step 1 of 2: glucosamine-phosphate N-acetyltransferase (EC 2.3.1.4). Genes: UMAG_10864 (A0A0D1DQF5), UMAG_11638 (A0A0D1DXL3)
  D-glucosamine 6-phosphate + acetyl-CoA = N-acetyl-D-glucosamine 6-phosphate + CoA + H(+) [RHEA:10292]
Step 2 of 2: phosphoacetylglucosamine mutase (EC 5.4.2.3). Genes: UMAG_04983 (A0A0D1DTH2)
  N-acetyl-alpha-D-glucosamine 1-phosphate = N-acetyl-D-glucosamine 6-phosphate [RHEA:23804]

Sub-pathway: alpha-D-glucosamine 6-phosphate from D-fructose 6-phosphate
Step 1 of 1: glutamine--fructose-6-phosphate transaminase (isomerizing) (EC 2.6.1.16). Genes: UMAG_03199 (A0A0D1DWR0)
  D-fructose 6-phosphate + L-glutamine = D-glucosamine 6-phosphate + L-glutamate [RHEA:13237]

Not placed at a step:
Other members. Genes: UMAG_10041 (A0A0D1E739)

Pathway: UDP-N-acetyl-alpha-D-glucosamine biosynthesis (nucleotide-sugar biosynthesis) in Mycosarcoma maydis.
